# Peptidoglycan biosynthesis - Acetobacterium wieringae
KEGG pathway awi00550
Organism: Acetobacterium wieringae (Prokaryotes > Bacteria > Clostridia > Acetobacterium)
Derived from the reference map by orthology, which does not show that the pathway is active here.
Only part of this genome's gene assignments is listed here.
Class: Metabolism > Glycan biosynthesis and metabolism

Peptidoglycan is a macromolecule made of long aminosugar strands cross-linked by short peptides. It forms the cell wall in bacteria surrounding the cytoplasmic membrane. The glycan strands are typically comprised of repeating N-acetylglucosamine (GlcNAc) and N-acetylmuramic acid (MurNAc) disaccharides. Each MurNAc is linked to a peptide of three to five amino acid residues. Disaccharide subunits are first assembled on the cytoplasmic side of the bacterial membrane on a polyisoprenoid anchor (lipid I and II). Polymerization of disaccharide subunits by transglycosylases and cross-linking of glycan strands by transpeptidases occur on the other side of the membrane. Bacterial cell wall biosynthesis inhibitors form a major class of antibiotics.

## Reactions
  UDP-N-acetyl-alpha-D-glucosamine => UDP-N-acetyl-3-(1-carboxyvinyl)-D-glucosamine. Phosphoenolpyruvate + UDP-N-acetyl-alpha-D-glucosamine <=> UDP-N-acetyl-3-(1-carboxyvinyl)-D-glucosamine + Orthophosphate (R00660, EC 2.5.1.7). Catalysed by UDP-N-acetylglucosamine 1-carboxyvinyltransferase: CHL1_002982.
  UDP-N-acetyl-3-(1-carboxyvinyl)-D-glucosamine => UDP-N-acetylmuramate. UDP-N-acetylmuramate + NAD+ <=> UDP-N-acetyl-3-(1-carboxyvinyl)-D-glucosamine + NADH + H+ (R03191, EC 1.3.1.98). Catalysed by UDP-N-acetylmuramate dehydrogenase: murB (CHL1_000839).
  UDP-N-acetylmuramate => UDP-N-acetylmuramoyl-L-alanine. ATP + UDP-N-acetylmuramate + L-Alanine <=> ADP + Orthophosphate + UDP-N-acetylmuramoyl-L-alanine (R03193, EC 6.3.2.8). Catalysed by UDP-N-acetylmuramate--alanine ligase: murC (CHL1_000487).
  UDP-N-acetylmuramoyl-L-alanine => UDP-N-acetylmuramoyl-L-alanyl-D-glutamate. ATP + UDP-N-acetylmuramoyl-L-alanine + D-Glutamate <=> ADP + Orthophosphate + UDP-N-acetylmuramoyl-L-alanyl-D-glutamate (R02783, EC 6.3.2.9). Catalysed by UDP-N-acetylmuramoylalanine--D-glutamate ligase: murD (CHL1_002814).
  UDP-N-acetylmuramoyl-L-alanyl-gamma-D-glutamyl-L-lysine + D-Alanyl-D-alanine => UDPMurNAc(oyl-L-Ala-D-gamma-Glu-L-Lys-D-Ala-D-Ala). ATP + UDP-N-acetylmuramoyl-L-alanyl-gamma-D-glutamyl-L-lysine + D-Alanyl-D-alanine <=> ADP + Orthophosphate + UDPMurNAc(oyl-L-Ala-D-gamma-Glu-L-Lys-D-Ala-D-Ala) (R04573, EC 6.3.2.10). Catalysed by UDP-N-acetylmuramoyl-tripeptide--D-alanyl-D-alanine ligase: CHL1_002816.
  UDPMurNAc(oyl-L-Ala-D-gamma-Glu-L-Lys-D-Ala-D-Ala) + di-trans,poly-cis-Undecaprenyl phosphate => MurAc(oyl-L-Ala-D-gamma-Glu-L-Lys-D-Ala-D-Ala)-diphospho-undecaprenol. UDPMurNAc(oyl-L-Ala-D-gamma-Glu-L-Lys-D-Ala-D-Ala) + di-trans,poly-cis-Undecaprenyl phosphate <=> UMP + MurAc(oyl-L-Ala-D-gamma-Glu-L-Lys-D-Ala-D-Ala)-diphospho-undecaprenol (R05629, EC 2.7.8.13). Catalysed by phospho-N-acetylmuramoyl-pentapeptide-transferase: mraY (CHL1_002815).
  MurAc(oyl-L-Ala-D-gamma-Glu-L-Lys-D-Ala-D-Ala)-diphospho-undecaprenol => Undecaprenyl-diphospho-N-acetylmuramoyl-(N-acetylglucosamine)-L-alanyl-gamma-D-glutamyl-L-lysyl-D-alanyl-D-alanine. MurAc(oyl-L-Ala-D-gamma-Glu-L-Lys-D-Ala-D-Ala)-diphospho-undecaprenol + UDP-N-acetyl-alpha-D-glucosamine <=> Undecaprenyl-diphospho-N-acetylmuramoyl-(N-acetylglucosamine)-L-alanyl-gamma-D-glutamyl-L-lysyl-D-alanyl-D-alanine + UDP (R05662, EC 2.4.1.227). Catalysed by UDP-N-acetylglucosamine--N-acetylmuramyl-(pentapeptide) pyrophosphoryl-undecaprenol N-acetylglucosamine transferase: murG (CHL1_002812).
  Undecaprenyl-diphospho-N-acetylmuramoyl-(N-acetylglucosamine)-L-alanyl-gamma-D-glutamyl-L-lysyl-D-alanyl-D-alanine => Undecaprenyl-diphospho-N-acetylmuramoyl-(N-acetylglucosamine)-L-alanyl-D-isoglutaminyl-L-lysyl-D-alanyl-D-alanine. ATP + Undecaprenyl-diphospho-N-acetylmuramoyl-(N-acetylglucosamine)-L-alanyl-gamma-D-glutamyl-L-lysyl-D-alanyl-D-alanine + Ammonia <=> ADP + Orthophosphate + Undecaprenyl-diphospho-N-acetylmuramoyl-(N-acetylglucosamine)-L-alanyl-D-isoglutaminyl-L-lysyl-D-alanyl-D-alanine (R05030, EC 6.3.5.13). Catalysed by lipid II isoglutaminyl synthase (glutamine-hydrolysing): CHL1_001153; lipid II isoglutaminyl synthase (glutamine-hydrolysing): CHL1_001152.
  UDP-N-acetylmuramoyl-L-alanyl-D-glutamate => UDP-N-acetylmuramoyl-L-alanyl-gamma-D-glutamyl-meso-2,6-diaminopimelate. ATP + UDP-N-acetylmuramoyl-L-alanyl-D-glutamate + meso-2,6-Diaminoheptanedioate <=> ADP + Orthophosphate + UDP-N-acetylmuramoyl-L-alanyl-gamma-D-glutamyl-meso-2,6-diaminopimelate (R02788, EC 6.3.2.13). Catalysed by UDP-N-acetylmuramoyl-L-alanyl-D-glutamate--2,6-diaminopimelate ligase: CHL1_002924.
  UDP-N-acetylmuramoyl-L-alanyl-gamma-D-glutamyl-meso-2,6-diaminopimelate + D-Alanyl-D-alanine => UDP-N-acetylmuramoyl-L-alanyl-D-glutamyl-6-carboxy-L-lysyl-D-alanyl-D-alanine. ATP + UDP-N-acetylmuramoyl-L-alanyl-gamma-D-glutamyl-meso-2,6-diaminopimelate + D-Alanyl-D-alanine <=> ADP + Orthophosphate + UDP-N-acetylmuramoyl-L-alanyl-D-glutamyl-6-carboxy-L-lysyl-D-alanyl-D-alanine (R04617, EC 6.3.2.10). Catalysed by UDP-N-acetylmuramoyl-tripeptide--D-alanyl-D-alanine ligase: CHL1_002816.
  UDP-N-acetylmuramoyl-L-alanyl-D-glutamyl-6-carboxy-L-lysyl-D-alanyl-D-alanine + di-trans,poly-cis-Undecaprenyl phosphate => Undecaprenyl-diphospho-N-acetylmuramoyl-L-alanyl-D-glutamyl-meso-2,6-diaminopimeloyl-D-alanyl-D-alanine. UDP-N-acetylmuramoyl-L-alanyl-D-glutamyl-6-carboxy-L-lysyl-D-alanyl-D-alanine + di-trans,poly-cis-Undecaprenyl phosphate <=> UMP + Undecaprenyl-diphospho-N-acetylmuramoyl-L-alanyl-D-glutamyl-meso-2,6-diaminopimeloyl-D-alanyl-D-alanine (R05630, EC 2.7.8.13). Catalysed by phospho-N-acetylmuramoyl-pentapeptide-transferase: mraY.
  Undecaprenyl-diphospho-N-acetylmuramoyl-L-alanyl-D-glutamyl-meso-2,6-diaminopimeloyl-D-alanyl-D-alanine => Undecaprenyl-diphospho-N-acetylmuramoyl-(N-acetylglucosamine)-L-alanyl-D-glutamyl-meso-2,6-diaminopimeloyl-D-alanyl-D-alanine. Undecaprenyl-diphospho-N-acetylmuramoyl-L-alanyl-D-glutamyl-meso-2,6-diaminopimeloyl-D-alanyl-D-alanine + UDP-N-acetyl-alpha-D-glucosamine <=> Undecaprenyl-diphospho-N-acetylmuramoyl-(N-acetylglucosamine)-L-alanyl-D-glutamyl-meso-2,6-diaminopimeloyl-D-alanyl-D-alanine + UDP (R05032, EC 2.4.1.227). Catalysed by UDP-N-acetylglucosamine--N-acetylmuramyl-(pentapeptide) pyrophosphoryl-undecaprenol N-acetylglucosamine transferase: murG.
  UDP-N-acetyl-3-(1-carboxyvinyl)-D-glucosamine => UDP-N-acetylmuramate. UDP-N-acetylmuramate + NADP+ <=> UDP-N-acetyl-3-(1-carboxyvinyl)-D-glucosamine + NADPH + H+ (R03192, EC 1.3.1.98). Catalysed by UDP-N-acetylmuramate dehydrogenase: murB.
  D-Alanine <=> D-Alanyl-D-alanine. ATP + 2 D-Alanine <=> ADP + Orthophosphate + D-Alanyl-D-alanine (R01150, EC 6.3.2.4). Catalysed by D-alanine-D-alanine ligase: CHL1_000332.
  di-trans,poly-cis-Undecaprenol => di-trans,poly-cis-Undecaprenyl phosphate. ATP + di-trans,poly-cis-Undecaprenol <=> ADP + di-trans,poly-cis-Undecaprenyl phosphate (R05626, EC 2.7.1.66). Catalysed by undecaprenol kinase: CHL1_001798.
  trans,trans-Farnesyl diphosphate => di-trans,poly-cis-Undecaprenyl diphosphate. trans,trans-Farnesyl diphosphate + 8 Isopentenyl diphosphate <=> di-trans,poly-cis-Undecaprenyl diphosphate + 8 Diphosphate (R06447, EC 2.5.1.31). Catalysed by undecaprenyl diphosphate synthase: CHL1_000982.
  di-trans,poly-cis-Undecaprenyl diphosphate => di-trans,poly-cis-Undecaprenyl phosphate. di-trans,poly-cis-Undecaprenyl diphosphate + H2O <=> di-trans,poly-cis-Undecaprenyl phosphate + Orthophosphate (R05627, EC 3.6.1.27). Catalysed by undecaprenyl-diphosphatase: CHL1_003201; undecaprenyl-diphosphatase: CHL1_000626.

## Other genes on the map
  ftsW (CHL1_002813): peptidoglycan glycosyltransferase [K03588; EC 2.4.99.28]
  CHL1_002175: transglycosylase domain-containing protein [K05366; EC 2.4.99.28, 3.4.16.4]
  CHL1_002419: D-alanyl-D-alanine carboxypeptidase [K07258; EC 3.4.16.4]
  CHL1_002696: M15 family metallopeptidase [K07260; EC 3.4.17.14]
  CHL1_002817: PASTA domain-containing protein [K08384]
